EMBL GEMs Mastigocladus laminosus UU774, a genome-scale metabolic model of Mastigocladus laminosus UU774: subsystems with one or two reactions
The model file names no subsystems; reactions are grouped by the subsystem or pathway that their identifiers have in BiGG, VMH, KEGG or MetaCyc, so a group may be only a fragment of its pathway.

Glycolysis
1. Dehydrogluconokinase (2DHGLCK), EC 2.7.1.13
   ATP + 2 H+ + 2-Dehydro-D-gluconate → ADP + 6-Phospho-2-dehydro-D-gluconate  (cytosol)
2. Phosphogluconate 2 dehydrogenase (PGLCNDH), EC 1.1.1.43
   NADPH + 6-Phospho-2-dehydro-D-gluconate ⇌ 6-Phospho-D-gluconate + 2 H+ + NADP+  (cytosol)
   Genes: WP_044449424.1

Carbohydrate Metabolism
1. Acetolactate decarboxylase (ACLDC), EC 4.1.1.5
   (S)-2-Acetolactate + H+ → CO2 + R Acetoin  (cytosol)
   Genes: WP_052508321.1

Pyruvate Met
1. Acylphosphatase (2) (ACYP_2), EC 3.6.1.7
   Acetyl phosphate + H2O → Acetate + H+ + Phosphate  (cytosol)
   Genes: WP_044452078.1

Thiamine metabolism
1. 4 amino 5 hydroxymethyl 2 methylpyrimidine synthetase (AHMMPS)
   5-amino-1-(5-phospho-D-ribosyl)imidazole + 2 H+ → 4-Amino-5-hydroxymethyl-2-methylpyrimidine + Glycolaldehyde + Phosphate  (cytosol)
   Genes: WP_044451735.1
2. Thiaminase (TMN), EC 3.5.99.2
   H2O + Thiamin → 4-Amino-5-hydroxymethyl-2-methylpyrimidine + 4-Methyl-5-(2-hydroxyethyl)-thiazole + H+  (cytosol)
   Genes: WP_017308975.1 or WP_044453050.1

Purine metabolism (De novo)
1. Phosphoribosylaminoimidazole carboxylase  ATP dependent (AIRC1)
   5-amino-1-(5-phospho-D-ribosyl)imidazole + ATP + CO2 + H2O → 5-amino-1-(5-phospho-D-ribosyl)imidazole-4-carboxylate + ADP + 2 H+ + Phosphate  (cytosol)
   Genes: WP_044448525.1 and WP_072046788.1

IMP Biosynthesis
1. Phosphoribosylaminoimidazole carboxylase (AIRCr), EC 4.1.1.21
   5-amino-1-(5-phospho-D-ribosyl)imidazole + CO2 ⇌ 5-amino-1-(5-phospho-D-ribosyl)imidazole-4-carboxylate + H+  (cytosol)
   Genes: WP_044448525.1 and WP_072046788.1

Glycerolipid metabolism
1. Alcohol dehydrogenase  glycerol  NADP (ALCD19y), EC 1.1.1.72
   D-Glyceraldehyde + H+ + NADPH → Glycerol + NADP+  (cytosol)
   Genes: WP_017313548.1
2. D-Glyceraldehyde dehydrogenase (GLYALDDr), EC 1.2.1.3
   D-Glyceraldehyde + H2O + NAD+ → (R)-Glycerate + 2 H+ + NADH  (cytosol)
   Genes: WP_044449982.1

Redox Metabolism
1. Peroxidase (multiple substrates) (PRDX), EC 1.11.1.7
   Hydrogen peroxide + Methanol → Formaldehyde + 2 H2O  (cytosol)
   Genes: WP_072046667.1
2. Aldehyde dehydrogenase  formaldehyde  NAD (ALDD1), EC 1.2.1.46
   Formaldehyde + H2O + NAD+ → Formate + 2 H+ + NADH  (cytosol)
   Genes: WP_044452285.1

Urea cycle/amino group metabolism
1. Arginase (ARGN), EC 3.5.3.1
   L-Arginine + H2O → Ornithine + Urea  (cytosol)
   Genes: WP_017309637.1

Glycine, serine and threonine metabolism
1. Betaine-aldehyde dehydrogenase (BETALDHx), EC 1.2.1.8
   Betaine aldehyde + H2O + NAD+ → Glycine betaine + 2 H+ + NADH  (cytosol)
2. L-cysteine (CYS), EC 4.2.1.22
   Hydrogen sulfide + L-Serine → L-Cysteine + H2O  (cytosol)
   Genes: WP_017307379.1

Other Amino Acid Metabolism
1. Choline dehydrogenase (CHOLD), EC 1.1.1.1
   Choline + NAD+ → Betaine aldehyde + H+ + NADH  (cytosol)
   Genes: WP_044448350.1 or WP_044451548.1
2. G glutamyltransferase (GTMLT), EC 2.3.2.2
   L-Alanine + Reduced glutathione → Cys-Gly + 5 L Glutamyl L alanine  (cytosol)

Nucleotide Metabolism
1. CTP synthase  NH3 (CTPS1), EC 6.3.4.2
   ATP + Ammonium + UTP → ADP + CTP + 2 H+ + Phosphate  (cytosol)
   Genes: WP_044447010.1 or WP_044447849.1

Pyrimidine metabolism
1. DCTP deaminase (DCTPD2), EC 3.5.4.13
   CTP + H+ + H2O → Ammonium + UTP  (cytosol)
2. Pyruvate kinase(5) (PYK5), EC 2.7.1.40
   H+ + IDP + Phosphoenolpyruvate → ITP + Pyruvate  (cytosol)

Fatty Acid Metabolism
1. Palmitoyl CoA desaturase  n C160CoA   n C161CoA (DESAT16), EC 1.14.19.1
   H+ + NADPH + O2 + Palmitoyl-CoA (n-C16:0CoA) → 2 H2O + Hexadecenoyl-CoA (n-C16:1CoA) + NADP+  (cytosol)
2. FAS200
   3 H+ + Malonyl-CoA + 2 NADPH + Octadecanoate (n-C18:0) → CO2 + CoA + H2O + 2 NADP+ + Arachidic acid  (cytosol)

Folate biosynthesis
1. Dihydroneopterin aldolase (DHNPA_1)
   Dihydroneopterin → Glycolaldehyde + 2 Amino 4 hydroxy 6 hydroxymethyl 7 8 dihydropteridine  (cytosol)
2. Dihydropteroate synthase (DHPS)
   4-Aminobenzoate + 2 Amino 4 hydroxy 6 hydroxymethyl 7 8 dihydropteridine → Dihydropteroate + H2O  (cytosol)
   Genes: WP_072046677.1

Valine, leucine and isoleucine degradation
1. 3-hydroxyacyl-CoA dehydratase (3-hydroxyisobutyryl-CoA) (mitochondria) (ECOAH12), EC 4.2.1.17
   H2O + 2-Methylprop-2-enoyl-CoA → (S)-3-Hydroxyisobutyryl-CoA  (cytosol)

Fatty acid synthesis
1. Fatty acid biosynthesis (n-C20:0) (FASC200ACP)
   3 H+ + Malonyl-[acyl-carrier protein] + 2 NADPH + Octadecanoyl-ACP (n-C18:0ACP) → Acyl carrier protein + CO2 + H2O + 2 NADP+ + Eicosanoyl-ACP (n-C20:0)  (cytosol)

Fructose and mannose metabolism
1. D Fructose 1 phosphate D glyceraldehyde 3 phosphate lyase (FBA2), EC 4.1.2.13
   D-Fructose 1-phosphate ⇌ Dihydroxyacetone phosphate + D-Glyceraldehyde  (cytosol)
   Genes: WP_044450070.1
2. Mannose 1 phosphate guanylyltransferase (MAN1PT), EC 2.7.7.13
   GTP + H+ + D-Mannose 1-phosphate → GDP-D-mannose + Diphosphate  (cytosol)
   Genes: WP_017310431.1 or WP_072047289.1

Respiratory chain
1. FRDO, EC 1.18.1.2
   NADP+ + Reduced ferredoxin ⇌ H+ + NADPH + Oxidized ferredoxin  (cytosol)
   Genes: WP_072047259.1 and WP_072047260.1

Glyoxylate and dicarboxylate metabolism
1. Glycolate oxidase (GLYCTO1), EC 1.1.3.15
   Glycolate + O2 → Glyoxylate + Hydrogen peroxide  (cytosol)
   Genes: WP_017313749.1 and WP_044447599.1 and WP_044447681.1
2. Glyoxylate dehydrogenase (GLXO3r), EC 1.2.3.5
   Glyoxylate + H2O + O2 → H+ + Hydrogen peroxide + Oxalate  (cytosol)
   Genes: WP_072046614.1

Glycine, serine, alanine, and threonine metabolism
1. HSDx, EC 1.1.1.3
   L-Homoserine + NAD+ ⇌ L-Aspartate 4-semialdehyde + H+ + NADH  (cytosol)
   Genes: WP_026082040.1 or WP_044446708.1
2. L-allo-Threonine Aldolase (THRA2i), EC 4.1.2.5
   L-Allo-threonine → Acetaldehyde + Glycine  (cytosol)

Central Metabolism
1. Inositol 2-dehydrogenase (INS2D), EC 1.1.1.18
   Myo-Inositol + NAD+ → H+ + NADH + 2-Inosose  (cytosol)
   Genes: WP_017312205.1 or WP_017313841.1
2. Pyruvate,phosphate dikinase. (PPDK), EC 2.7.9.1
   ATP + Phosphate + Pyruvate → AMP + H+ + Phosphoenolpyruvate + Diphosphate  (cytosol)
   Genes: WP_072046868.1

Channel-type facilitator
1. Potassium transport out via proton antiport (Kt3r)
   Potassium [cytosol] + H+ [extracellular space] → H+ [cytosol] + Potassium [extracellular space]
   Genes: WP_082068420.1

Starch and sucrose metabolism
1. Alpha glucosidase (MALT), EC 3.2.1.20
   H2O + Maltose → 2 D-Glucose  (cytosol)
   Genes: WP_044446867.1
2. Maltose phosphorylase (MPL), EC 2.4.1.8
   Maltose + Phosphate → D-Glucose + Beta D Glucose 1 phosphate  (cytosol)

Polyprenyl Metabolism
1. 2C-methyl-D-erythritol 2,4 cyclodiphosphate dehydratase (MECDPDH)
   2-C-methyl-D-erythritol 2,4-cyclodiphosphate + H+ → 1-hydroxy-2-methyl-2-(E)-butenyl 4-diphosphate + H2O  (cytosol)
   Genes: WP_072046782.1

Photosynthesis
1. Mehler reaction (MEHLER), EC 1.6.3.2
   H+ + NADPH + 0.5 O2 → H2O + NADP+  (cytosol)
   Genes: WP_017312363.1 or WP_044448787.1
2. Succinate dehydrogenase (periplasm) (SUCDpp_syn)
   Succinate [cytosol] + Plastoquinone [periplasm] → Fumarate [cytosol] + Plastoquinol [periplasm]

Inositol phosphate metabolism
1. Myo Inositol 1 phosphate synthase (MI1PS), EC 5.5.1.4
   D-Glucose 6-phosphate → 1D-myo-Inositol 1-phosphate  (cytosol)
   Genes: WP_044447551.1 or WP_044452351.1

1 2 Propanediol Catabolism
1. Methylmalonate-semialdehyde dehydrogenase (propanol) (MMSAD2), EC 1.2.1.87
   CoA + NAD+ + Propanal ⇌ H+ + NADH + Propanoyl-CoA  (cytosol)
   Genes: WP_044450002.1

Inositol Metabolism
1. Methylmalonate-semialdehyde dehydrogenase (malonic semialdehyde) (MMSAD3), EC 1.2.1.27
   CoA + Malonate semialdehyde + NAD+ → Acetyl-CoA + CO2 + NADH  (cytosol)
   Genes: WP_044450002.1

Propanoate metabolism
1. (S)-Methylmalonate semialdehyde:NAD+ oxidoreductase (CoA-propanoylating) (MMTSAO), EC 1.2.1.27
   CoA + NAD+ + (S)-Methylmalonate semialdehyde → CO2 + NADH + Propanoyl-CoA  (cytosol)
   Genes: WP_044450002.1
2. Propionyl-CoA carboxylase (PPCOAC), EC 6.4.1.3
   ATP + Bicarbonate + Propanoyl-CoA → ADP + H+ + (S)-Methylmalonyl-CoA + Phosphate  (cytosol)

NAD Metabolism
1. Nicotinate-mononucleotide adenylyltransferase (NADS2), EC 6.3.5.1
   ATP + Deamino-NAD+ + L-Glutamine + H2O → AMP + L-Glutamate + H+ + NAD+ + Diphosphate  (cytosol)
   Genes: WP_044450635.1 or WP_082068397.1
2. Nicotinamide ribonucleotide phosphohydrolase (NMNHYD), EC 3.1.3.5
   H2O + NMN → Phosphate + N Ribosylnicotinamide C11H15N2O5  (cytosol)
   Genes: WP_044451249.1

Nicotinate and nicotinamide metabolism
1. NAPRTase (NAPRT), EC 2.4.2.11
   H+ + Nicotinate + 5-Phospho-alpha-D-ribose 1-diphosphate → Nicotinate D-ribonucleotide + Diphosphate  (cytosol)
   Genes: WP_044450633.1

Other
1. Ammomnium proton dissociation (NH3c)
   H+ + Ammonia ⇌ Ammonium  (cytosol)
   Genes: none (spontaneous)

Biomass and maintenance functions
1. Nucleoside-triphosphatase (ATP) (NTP1), EC 3.6.4.9
   ATP + H2O → ADP + H+ + Phosphate  (cytosol)
   Genes: WP_026081972.1 or WP_044446759.1 or WP_044452584.1
2. ATP maintenance requirement (ATPM), EC 3.6.1.15, 3.6.1.3, 3.6.1.5
   ATP + H2O → ADP + H+ + Phosphate  (cytosol)
   Genes: none (spontaneous)

Nitrite metabolism
1. NTRARz
   Nitrate + Reduced thioredoxin → H2O + Nitrite + Oxidized thioredoxin  (cytosol)
   Genes: WP_017310805.1

Glutathione metabolism
1. 5-Oxoproline amidohydrolase (ATP-hydrolysing) (ir) (OPAH), EC 3.5.2.9
   ATP + 2 H2O + 5-Oxoproline → ADP + L-Glutamate + H+ + Phosphate  (cytosol)
   Genes: WP_044453045.1 or WP_044453134.1

Respiration
1. Polyphosphate kinase (PPK2r)
   ATP + Diphosphate → ADP + Inorganic triphosphate  (cytosol)
   Genes: WP_017312808.1 or WP_044446750.1
2. Polyphosphate kinase (PPKr)
   ATP + Phosphate → ADP + Diphosphate  (cytosol)
   Genes: WP_017312808.1

Nucleotides and nucleic acids
1. Phosphoribosylaminoimidazole synthetase (PRAIS_1), EC 6.3.3.1
   ATP + 2-(Formamido)-N1-(5-phospho-D-ribosyl)acetamidine → ADP + 5-amino-1-(5-phospho-D-ribosyl)imidazole + H+ + Phosphate  (cytosol)
   Genes: WP_044451069.1
2. Uricase (URIC), EC 1.7.3.3
   2 H2O + O2 + Urate → Allantoin + CO2 + Hydrogen peroxide  (cytosol)

Calvin cycle/Pentose phosphate pathway
1. Phosphoribulokinase (PRUK), EC 2.7.1.19
   ATP + D-Ribulose 5-phosphate → ADP + H+ + D-Ribulose 1,5-bisphosphate  (cytosol)
   Genes: WP_017312088.1

Vitamin B6 metabolism
1. Pyridoxine oxidase (PYDXNO), EC 1.4.3.5
   O2 + Pyridoxine → Hydrogen peroxide + Pyridoxal  (cytosol)
   Genes: WP_044451340.1 or WP_044452096.1

Pyridoxine Metabolism
1. Pyridoxal oxidase (PYDXO), EC 1.4.3.5
   2 Hydrogen peroxide + Pyridoxamine → 2 H2O + Ammonium + 0.5 O2 + Pyridoxal  (cytosol)
   Genes: WP_044451340.1

Carbon fixation
1. Ribulose-bisphosphate carboxylase (RBCh), EC 4.1.1.39
   O2 + D-Ribulose 1,5-bisphosphate → 2-Phosphoglycolate + 3-Phospho-D-glycerate + 2 H+  (cytosol)

Glycogen and sucrose metabolism
1. Sucrose phosphate synthase (SPS), EC 2.4.1.14
   D-Fructose 6-phosphate + UDPglucose → H+ + Sucrose 6-phosphate + UDP  (cytosol)
   Genes: WP_044448124.1
2. Sucrose-phosphate phosphatase (SPP), EC 3.1.3.24
   H2O + Sucrose 6-phosphate → Phosphate + Sucrose  (cytosol)
   Genes: WP_017312884.1

Sulfur Cysteine and methionine metabolism
1. Ferredoxin-sulfite reductase (SULR_syn), EC 1.8.7.1
   8 H+ + Sulfite + 6 Reduced ferredoxin → 3 H2O + Hydrogen sulfide + 6 Oxidized ferredoxin  (cytosol)
   Genes: WP_044451616.1

Lipopolysaccharide biosynthesis
1. DTDP-4-dehydrorhamnose reductase (TDPDRRr), EC 1.1.1.133
   DTDP-L-rhamnose + NADP+ ⇌ DTDP-4-dehydro-6-deoxy-L-mannose + H+ + NADPH  (cytosol)

Cofactor and Prosthetic Group Metabolism
1. Hydrogen peroxide reductase (thioredoxin) (THIORDXi), EC 1.11.1.16
   Hydrogen peroxide + Reduced thioredoxin → 2 H2O + Oxidized thioredoxin  (cytosol)
   Genes: WP_017310915.1 and WP_044452368.1

Tryptophan metabolism
1. Tryptophan transaminase (TRPTA), EC 2.6.1.27
   2-Oxoglutarate + L-Tryptophan ⇌ L-Glutamate + Indolepyruvate  (cytosol)
   Genes: WP_044451207.1 or WP_072046914.1

Aminosugar metabolism
1. UDP-N-acetyl-D-glucosamine 2-epimerase (Hydrolysis) (UAG2EMA), EC 5.1.3.7
   H2O + UDP-N-acetyl-D-glucosamine → N-Acetyl-D-mannosamine + H+ + UDP  (cytosol)
   Genes: WP_072047279.1

Transport, ABC system
1. Urea transport via ABC system (periplasm) (UREAabcpp)
   ATP [cytosol] + H2O [cytosol] + Urea [periplasm] → ADP [cytosol] + H+ [cytosol] + Phosphate [cytosol] + Urea [cytosol]
   Genes: WP_017313367.1 and WP_017313368.1 and WP_017313369.1 and WP_017313502.1 and WP_082068554.1

Xylan Metabolism
1. Xylanase (endo-acting) (extracellular) (XYL2e)
   H2O + Xylan (12 backbone units, 3 glcur side chain) → Xylan (4 backbone units, 1 glcur side chain) + Xylan (8 backbone units, 2 glcur side chain)  (extracellular space)
   Genes: WP_044453096.1
2. Xylanase (endo-acting) (extracellular) (XYLe)
   H2O + Xylan (8 backbone units, 2 glcur side chain) → 2 Xylan (4 backbone units, 1 glcur side chain)  (extracellular space)
   Genes: WP_044453096.1